Alginate biosynthesis in Methylobacterium oryzihabitans

Class: Glycan biosynthesis. Proteins placed by automatic annotation (unreviewed entries).

Other members. Genes: EOE48_20225 (A0A3S2VR49), EOE48_12105 (A0A3S2XM36)
